Starch and sucrose metabolism - Chitinophaga horti
KEGG pathway chor00500
Organism: Chitinophaga horti (Prokaryotes > Bacteria > Bacteroidota > Chitinophaga)
Projected from a reference pathway through KEGG orthologs, so not all of it need apply to this organism.
Only part of this genome's gene assignments is listed here.
Class: Metabolism > Carbohydrate metabolism

## Trehalose biosynthesis, D-glucose-1P => trehalose (module M00565, complete in this genome)
1) D-Glucose 1-phosphate => ADP-glucose. ATP + D-Glucose 1-phosphate <=> Diphosphate + ADP-glucose (R00948, EC 2.7.7.27). Catalysed by glucose-1-phosphate adenylyltransferase: MKQ68_06205.
2) ADP-glucose => Amylose. ADP-glucose + Amylose <=> ADP + Amylose (R02421, EC 2.4.1.21). Catalysed by starch synthase: MKQ68_06200, MKQ68_09080.
3) Amylose <=> Starch (R02110, EC 2.4.1.18). Catalysed by 1,4-alpha-glucan branching enzyme: glgB (MKQ68_06670).
4) Starch => Maltodextrin. Starch + n H2O <=> (n+1) Maltodextrin (R11261, EC 3.2.1.68). Catalysed by isoamylase: glgX (MKQ68_05645).
5) Maltodextrin <=> 1-alpha-D-[(1->4)-alpha-D-Glucosyl](n-1)-alpha-D-glucopyranoside (R01824, EC 5.4.99.15). Catalysed by (1->4)-alpha-D-glucan 1-alpha-D-glucosylmutase: treY (MKQ68_05640).
6) 1-alpha-D-[(1->4)-alpha-D-Glucosyl](n-1)-alpha-D-glucopyranoside => alpha,alpha-Trehalose. 1-alpha-D-[(1->4)-alpha-D-Glucosyl](n-1)-alpha-D-glucopyranoside + H2O <=> alpha,alpha-Trehalose + Maltodextrin (R11256, EC 3.2.1.141). Catalysed by maltooligosyltrehalose trehalohydrolase: treZ (MKQ68_05635).

## Further reactions
* D-Glucose 1-phosphate <=> D-Glucose 6-phosphate (R08639, EC 5.4.2.2). Catalysed by phosphoglucomutase: MKQ68_13245.
* D-Glucose => D-Glucose 6-phosphate. ATP + D-Glucose <=> ADP + D-Glucose 6-phosphate (R00299, EC 2.7.1.2). Catalysed by glucokinase: MKQ68_16065.
* D-Glucose 6-phosphate <=> D-Fructose 6-phosphate (R00771, EC 5.3.1.9). Catalysed by glucose-6-phosphate isomerase: pgi (MKQ68_08215).
* UDP-glucose + D-Glucose 6-phosphate => alpha,alpha'-Trehalose 6-phosphate. UDP-glucose + alpha-D-Glucose 6-phosphate <=> UDP + alpha,alpha'-Trehalose 6-phosphate (R02737, EC 2.4.1.15). Catalysed by trehalose 6-phosphate synthase/phosphatase: MKQ68_05895.
* alpha,alpha'-Trehalose 6-phosphate => alpha,alpha-Trehalose. alpha,alpha'-Trehalose 6-phosphate + H2O <=> alpha,alpha-Trehalose + Orthophosphate (R02778, EC 3.1.3.12). Catalysed by trehalose 6-phosphate synthase/phosphatase: MKQ68_05895.
* Cellobiose => D-Glucose. Cellobiose + H2O <=> 2 D-Glucose (R00306, EC 3.2.1.21). Catalysed by beta-glucosidase: MKQ68_11140; beta-glucosidase: MKQ68_01930.
* Cellulose => Cellodextrin. Cellulose + H2O <=> Cellulose + Cellodextrin (R11307, EC 3.2.1.4). Catalysed by endoglucanase: MKQ68_17000, MKQ68_20910.
* Cellodextrin => Cellobiose + D-Glucose. Cellodextrin + (n-2) H2O <=> (n-2) D-Glucose + Cellobiose (R02887, EC 3.2.1.21). Catalysed by beta-glucosidase: MKQ68_11140; beta-glucosidase: MKQ68_01930.
* Cellodextrin <=> Cellobiose (R11308, EC 3.2.1.4). Catalysed by endoglucanase: MKQ68_17000, MKQ68_20910.
* Starch <=> Dextrin + Maltose (R02112, EC 3.2.1.1). Catalysed by alpha-amylase: MKQ68_09865, MKQ68_13625; maltose alpha-D-glucosyltransferase / alpha-amylase: MKQ68_10325, MKQ68_14075.
* Maltose => D-Glucose. Maltose + H2O <=> 2 D-Glucose (R00028, EC 3.2.1.20). Catalysed by alpha-glucosidase: MKQ68_06700, MKQ68_13005, MKQ68_21565.
* Maltose <=> alpha,alpha-Trehalose (R01557, EC 5.4.99.16). Catalysed by maltose alpha-D-glucosyltransferase / alpha-amylase: MKQ68_10325, MKQ68_14075.
* Maltodextrin => Maltose. Maltodextrin + H2O <=> Maltose (R11262, EC 3.2.1.1). Catalysed by alpha-amylase: MKQ68_09865, MKQ68_13625; maltose alpha-D-glucosyltransferase / alpha-amylase: MKQ68_10325, MKQ68_14075.
* Sucrose => D-Glucose + D-Fructose. Sucrose + H2O <=> D-Fructose + D-Glucose (R00801, EC 3.2.1.20). Catalysed by alpha-glucosidase: MKQ68_06700, MKQ68_13005, MKQ68_21565.
* beta-D-Glucoside => D-Glucose. beta-D-Glucoside + H2O <=> D-Glucose + ROH (R03527, EC 3.2.1.21). Catalysed by beta-glucosidase: MKQ68_11140; beta-glucosidase: MKQ68_01930.

## Modules complete in this genome
* Trehalose biosynthesis, D-glucose-1P => trehalose (M00565)
* Glycogen biosynthesis, glucose-1P => glycogen/starch (M00854)
